Hypericibacter-adhaerens (paromita98/RECONSTRUCTION-OF-GENOME-SCALE-METABOLIC-MODEL): glycogen biosynthesis I (from ADP-D-Glucose)
Organism: Hypericibacter adhaerens
5 reactions.

1. alpha-D-Glucose 1-phosphate 1,6-phosphomutase (rxn00704_c0), EC 5.4.2.2, 2.7.5.1
   Glucose-1-phosphate <=> D-glucose-6-phosphate  (cytosol)
   KEGG R08639; MetaNetX MNXR102548

2. D-Ribose 1,5-phosphomutase (rxn00778_c0), EC 5.4.2.2, 2.7.5.1
   Ribose 1-phosphate <=> ribose-5-phosphate  (cytosol)
   MetaNetX MNXR106810

3. alpha-D-Hexose 1-phosphate 1,6-phosphomutase (rxn02379_c0), EC 5.4.2.2, 2.7.5.1
   alpha-D-Hexose 1-phosphate <=> alpha-D-Hexose 6-phosphate  (cytosol)
   KEGG R03319; MetaNetX MNXR108091

4. alpha-D-glucose 1,6-phosphomutase (rxn12204_c0), EC 5.4.2.2, 2.7.5.1
   Glucose-1-phosphate <=> beta-D-Glucose 6-phosphate  (cytosol)

5. D-Ribose 1,5-phosphomutase (rxn15115_c0), EC 5.4.2.2, 2.7.5.1
   Ribose 1-phosphate <=> alpha-D-Ribose 5-phosphate  (cytosol)